Oxidative phosphorylation - Chryseobacterium oranimense
KEGG pathway cora00190
Organism: Chryseobacterium oranimense (Prokaryotes > Bacteria > Bacteroidota > Chryseobacterium)
The steps and any description are KEGG's general ones. This genome's genes are matched to them by orthology.
Class: Metabolism > Energy metabolism

Reactions
  Succinate + Quinone => Fumarate + Hydroquinone. Quinone + Succinate <=> Hydroquinone + Fumarate (R02164, EC 1.3.5.1). Catalysed by succinate dehydrogenase flavoprotein subunit: N0B40_01020, N0B40_18355; succinate dehydrogenase iron-sulfur subunit: N0B40_01015, N0B40_18360; succinate dehydrogenase cytochrome b subunit: N0B40_01025, N0B40_18350.
  Ubiquinone + NADH + H+ => Ubiquinol + NAD+. Ubiquinone + NADH + H+ + 4 H+ <=> Ubiquinol + NAD+ + 4 H+ (R11945, EC 7.1.1.2). Catalysed by NADH-quinone oxidoreductase subunit A: N0B40_12110; NADH-quinone oxidoreductase subunit B: N0B40_12115; NADH-quinone oxidoreductase subunit C: N0B40_12120; NADH-quinone oxidoreductase subunit D: nuoD (N0B40_12125); NADH-quinone oxidoreductase subunit E: N0B40_12130; NADH-quinone oxidoreductase subunit F: nuoF (N0B40_12135); NADH-quinone oxidoreductase subunit G: N0B40_12145; NADH-quinone oxidoreductase subunit H: nuoH (N0B40_12150); NADH-quinone oxidoreductase subunit I: N0B40_12155; NADH-quinone oxidoreductase subunit J: N0B40_12160; NADH-quinone oxidoreductase subunit K: nuoK (N0B40_12165); NADH-quinone oxidoreductase subunit L: nuoL (N0B40_12170); NADH-quinone oxidoreductase subunit M: N0B40_12175.

Other genes on the map
  N0B40_10565: NAD(P)/FAD-dependent oxidoreductase [K03885; EC 1.6.5.9]
  N0B40_19410: NAD(P)/FAD-dependent oxidoreductase [K03885; EC 1.6.5.9]
  ccoN (N0B40_17205): cytochrome-c oxidase, cbb3-type subunit I [K15862; EC 7.1.1.9]
  ccoN (N0B40_19210): cytochrome-c oxidase, cbb3-type subunit I [K15862; EC 7.1.1.9]
  N0B40_17195: c-type cytochrome [K00406]
  N0B40_19205: c-type cytochrome [K00406]
  N0B40_08760: cytochrome ubiquinol oxidase subunit I [K00425; EC 7.1.1.7]
  N0B40_08765: cytochrome d ubiquinol oxidase subunit II [K00426; EC 7.1.1.7]
  N0B40_08780: c-type cytochrome [K08738]
  atpA (N0B40_05115): F0F1 ATP synthase subunit alpha [K02111; EC 7.1.2.2, 7.2.2.1]
  atpD (N0B40_05485): F0F1 ATP synthase subunit beta [K02112; EC 7.1.2.2, 7.2.2.1]
  atpG (N0B40_05120): ATP synthase F1 subunit gamma [K02115]
  atpH (N0B40_05110): ATP synthase F1 subunit delta [K02113]
  N0B40_05490: F0F1 ATP synthase subunit epsilon [K02114]
  atpB (N0B40_05095): F0F1 ATP synthase subunit A [K02108]
  N0B40_05105: F0F1 ATP synthase subunit B [K02109]
  atpE (N0B40_05100): ATP synthase F0 subunit C [K02110]
  N0B40_06970: inorganic pyrophosphatase [K01507; EC 3.6.1.1]
  ppk1 (N0B40_00965): polyphosphate kinase 1 [K00937; EC 2.7.4.1]

Modules complete in this genome
  F-type ATPase, prokaryotes and chloroplasts (M00157)
